Organism: Faecalibacillus intestinalis. Proteins placed by automatic annotation (unreviewed entries).

Sub-pathway: IMP from 5-formamido-1-(5-phospho-D-ribosyl)imidazole-4-carboxamide
Step 1 of 1: IMP cyclohydrolase (EC 3.5.4.10); phosphoribosylaminoimidazolecarboxamide formyltransferase (EC 2.1.2.3). Genes: purH (C7U54_04910, A0A2T3G513)
  IMP + H2O = 5-formamido-1-(5-phospho-D-ribosyl)imidazole-4-carboxamide [RHEA:18445]
  (6R)-10-formyltetrahydrofolate + 5-amino-1-(5-phospho-beta-D-ribosyl)imidazole-4-carboxamide = 5-formamido-1-(5-phospho-D-ribosyl)imidazole-4-carboxamide + (6S)-5,6,7,8-tetrahydrofolate [RHEA:22192]

Sub-pathway: N(1)-(5-phospho-D-ribosyl)glycinamide from 5-phospho-alpha-D-ribose 1-diphosphate
Step 1 of 2: amidophosphoribosyltransferase (EC 2.4.2.14). Genes: C7U54_13895 (A0A2T3FK34), purF (C7U54_04335, A0A2T3G4M5)
  5-phospho-beta-D-ribosylamine + L-glutamate + diphosphate = 5-phospho-alpha-D-ribose 1-diphosphate + L-glutamine + H2O [RHEA:14905]
Step 2 of 2: phosphoribosylamine--glycine ligase (EC 6.3.4.13). Genes: purD (C7U54_04905, A0A2T3G526)
  5-phospho-beta-D-ribosylamine + glycine + ATP = N(1)-(5-phospho-beta-D-ribosyl)glycinamide + ADP + phosphate + H(+) [RHEA:17453]

Sub-pathway: N(2)-formyl-N(1)-(5-phospho-D-ribosyl)glycinamide from N(1)-(5-phospho-D-ribosyl)glycinamide (10-formyl THF route)
Step 1 of 1: phosphoribosylglycinamide formyltransferase 1 (EC 2.1.2.2). Genes: purN (C7U54_04915, A0A2T3G502)
  N(1)-(5-phospho-beta-D-ribosyl)glycinamide + (6R)-10-formyltetrahydrofolate = N(2)-formyl-N(1)-(5-phospho-beta-D-ribosyl)glycinamide + (6S)-5,6,7,8-tetrahydrofolate + H(+) [RHEA:15053]

Sub-pathway: 5-amino-1-(5-phospho-D-ribosyl)imidazole from N(2)-formyl-N(1)-(5-phospho-D-ribosyl)glycinamide
Step 2 of 2: phosphoribosylformylglycinamidine cyclo-ligase (EC 6.3.3.1). Genes: purM (C7U54_04920, A0A2T3G4Y8)
  2-formamido-N(1)-(5-O-phospho-beta-D-ribosyl)acetamidine + ATP = 5-amino-1-(5-phospho-beta-D-ribosyl)imidazole + ADP + phosphate + H(+) [RHEA:23032]

Sub-pathway: 5-amino-1-(5-phospho-D-ribosyl)imidazole-4-carboxylate from 5-amino-1-(5-phospho-D-ribosyl)imidazole (N5-CAIR route)
Step 2 of 2: 5-(carboxyamino)imidazole ribonucleotide mutase (EC 5.4.99.18). Genes: purE (C7U54_04930, A0A2T3G4Z8)
  5-carboxyamino-1-(5-phospho-D-ribosyl)imidazole + H(+) = 5-amino-1-(5-phospho-D-ribosyl)imidazole-4-carboxylate [RHEA:13193]

Sub-pathway: 5-amino-1-(5-phospho-D-ribosyl)imidazole-4-carboxamide from 5-amino-1-(5-phospho-D-ribosyl)imidazole-4-carboxylate
Step 1 of 2: phosphoribosylaminoimidazolesuccinocarboxamide synthase (EC 6.3.2.6). Genes: purC (C7U54_04925, A0A2T3G504)
  5-amino-1-(5-phospho-D-ribosyl)imidazole-4-carboxylate + L-aspartate + ATP = (2S)-2-[5-amino-1-(5-phospho-beta-D-ribosyl)imidazole-4-carboxamido]succinate + ADP + phosphate + 2 H(+) [RHEA:22628]
Step 2 of 2: adenylosuccinate lyase (EC 4.3.2.2). Genes: C7U54_04895 (A0A2T3G4Z0)
  (2S)-2-[5-amino-1-(5-phospho-beta-D-ribosyl)imidazole-4-carboxamido]succinate = 5-amino-1-(5-phospho-beta-D-ribosyl)imidazole-4-carboxamide + fumarate [RHEA:23920]
  N(6)-(1,2-dicarboxyethyl)-AMP = fumarate + AMP [RHEA:16853]

Pathway: IMP biosynthesis via de novo pathway (purine metabolism) in Faecalibacillus intestinalis.
